Organism: Actinidia chinensis
Source: MapMan bin assignment (PLAZA 5.0)

Genes assigned to this bin (1):
- Actinidia18607

MapMan bin: Vesicle trafficking > exocytic trafficking > Exocyst complex > component SEC8
Identifier: 22.5.1.5
Parent bin: Vesicle trafficking > exocytic trafficking > Exocyst complex
